AMP biosynthesis via de novo pathway in Carnobacterium divergens DSM 20623

Class: Purine metabolism. Proteins placed by automatic annotation (unreviewed entries).

Sub-pathway: AMP from IMP
Step 1 of 2: adenylosuccinate synthase (EC 6.3.4.4). Genes: purA (IV74_GL000056, A0A0R2HXQ0)
  IMP + L-aspartate + GTP = N(6)-(1,2-dicarboxyethyl)-AMP + GDP + phosphate + 2 H(+) [RHEA:15753]
Step 2 of 2: adenylosuccinate lyase (EC 4.3.2.2). Genes: IV74_GL000366 (A0A0R2HXR6)
  (2S)-2-[5-amino-1-(5-phospho-beta-D-ribosyl)imidazole-4-carboxamido]succinate = 5-amino-1-(5-phospho-beta-D-ribosyl)imidazole-4-carboxamide + fumarate [RHEA:23920]
  N(6)-(1,2-dicarboxyethyl)-AMP = fumarate + AMP [RHEA:16853]
